Peptidoglycan biosynthesis - Mycolicibacterium brumae
KEGG pathway mbrm00550
Organism: Mycolicibacterium brumae (Prokaryotes > Bacteria > Actinomycetota > Mycolicibacterium)
The steps and any description are KEGG's general ones. This genome's genes are matched to them by orthology.
Only part of this genome's gene assignments is listed here.
Class: Metabolism > Glycan biosynthesis and metabolism

Peptidoglycan is a macromolecule made of long aminosugar strands cross-linked by short peptides. It forms the cell wall in bacteria surrounding the cytoplasmic membrane. The glycan strands are typically comprised of repeating N-acetylglucosamine (GlcNAc) and N-acetylmuramic acid (MurNAc) disaccharides. Each MurNAc is linked to a peptide of three to five amino acid residues. Disaccharide subunits are first assembled on the cytoplasmic side of the bacterial membrane on a polyisoprenoid anchor (lipid I and II). Polymerization of disaccharide subunits by transglycosylases and cross-linking of glycan strands by transpeptidases occur on the other side of the membrane. Bacterial cell wall biosynthesis inhibitors form a major class of antibiotics.

Reactions
* UDP-N-acetyl-alpha-D-glucosamine => UDP-N-acetyl-3-(1-carboxyvinyl)-D-glucosamine. Phosphoenolpyruvate + UDP-N-acetyl-alpha-D-glucosamine <=> UDP-N-acetyl-3-(1-carboxyvinyl)-D-glucosamine + Orthophosphate (R00660, EC 2.5.1.7). Catalysed by UDP-N-acetylglucosamine 1-carboxyvinyltransferase: murA (L2Z93_001014).
* UDP-N-acetylmuramate => UDP-N-acetylmuramoyl-L-alanine. ATP + UDP-N-acetylmuramate + L-Alanine <=> ADP + Orthophosphate + UDP-N-acetylmuramoyl-L-alanine (R03193, EC 6.3.2.8). Catalysed by UDP-N-acetylmuramate--alanine ligase: murC (L2Z93_001455).
* UDP-N-acetylmuramoyl-L-alanine => UDP-N-acetylmuramoyl-L-alanyl-D-glutamate. ATP + UDP-N-acetylmuramoyl-L-alanine + D-Glutamate <=> ADP + Orthophosphate + UDP-N-acetylmuramoyl-L-alanyl-D-glutamate (R02783, EC 6.3.2.9). Catalysed by UDP-N-acetylmuramoylalanine--D-glutamate ligase: murD (L2Z93_001452).
* UDP-N-acetylmuramoyl-L-alanyl-gamma-D-glutamyl-L-lysine + D-Alanyl-D-alanine => UDPMurNAc(oyl-L-Ala-D-gamma-Glu-L-Lys-D-Ala-D-Ala). ATP + UDP-N-acetylmuramoyl-L-alanyl-gamma-D-glutamyl-L-lysine + D-Alanyl-D-alanine <=> ADP + Orthophosphate + UDPMurNAc(oyl-L-Ala-D-gamma-Glu-L-Lys-D-Ala-D-Ala) (R04573, EC 6.3.2.10). Catalysed by UDP-N-acetylmuramoyl-tripeptide--D-alanyl-D-alanine ligase: L2Z93_001450.
* UDPMurNAc(oyl-L-Ala-D-gamma-Glu-L-Lys-D-Ala-D-Ala) + di-trans,poly-cis-Undecaprenyl phosphate => MurAc(oyl-L-Ala-D-gamma-Glu-L-Lys-D-Ala-D-Ala)-diphospho-undecaprenol. UDPMurNAc(oyl-L-Ala-D-gamma-Glu-L-Lys-D-Ala-D-Ala) + di-trans,poly-cis-Undecaprenyl phosphate <=> UMP + MurAc(oyl-L-Ala-D-gamma-Glu-L-Lys-D-Ala-D-Ala)-diphospho-undecaprenol (R05629, EC 2.7.8.13). Catalysed by phospho-N-acetylmuramoyl-pentapeptide-transferase: mraY (L2Z93_001451).
* MurAc(oyl-L-Ala-D-gamma-Glu-L-Lys-D-Ala-D-Ala)-diphospho-undecaprenol => Undecaprenyl-diphospho-N-acetylmuramoyl-(N-acetylglucosamine)-L-alanyl-gamma-D-glutamyl-L-lysyl-D-alanyl-D-alanine. MurAc(oyl-L-Ala-D-gamma-Glu-L-Lys-D-Ala-D-Ala)-diphospho-undecaprenol + UDP-N-acetyl-alpha-D-glucosamine <=> Undecaprenyl-diphospho-N-acetylmuramoyl-(N-acetylglucosamine)-L-alanyl-gamma-D-glutamyl-L-lysyl-D-alanyl-D-alanine + UDP (R05662, EC 2.4.1.227). Catalysed by UDP-N-acetylglucosamine--N-acetylmuramyl-(pentapeptide) pyrophosphoryl-undecaprenol N-acetylglucosamine transferase: murG (L2Z93_001454).
* Undecaprenyl-diphospho-N-acetylmuramoyl-(N-acetylglucosamine)-L-alanyl-gamma-D-glutamyl-L-lysyl-D-alanyl-D-alanine => Undecaprenyl-diphospho-N-acetylmuramoyl-(N-acetylglucosamine)-L-alanyl-D-isoglutaminyl-L-lysyl-D-alanyl-D-alanine. ATP + Undecaprenyl-diphospho-N-acetylmuramoyl-(N-acetylglucosamine)-L-alanyl-gamma-D-glutamyl-L-lysyl-D-alanyl-D-alanine + Ammonia <=> ADP + Orthophosphate + Undecaprenyl-diphospho-N-acetylmuramoyl-(N-acetylglucosamine)-L-alanyl-D-isoglutaminyl-L-lysyl-D-alanyl-D-alanine (R05030, EC 6.3.5.13). Catalysed by lipid II isoglutaminyl synthase (glutamine-hydrolysing): L2Z93_000221; lipid II isoglutaminyl synthase (glutamine-hydrolysing): L2Z93_000222.
* UDP-N-acetylmuramoyl-L-alanyl-gamma-D-glutamyl-meso-2,6-diaminopimelate + D-Alanyl-D-alanine => UDP-N-acetylmuramoyl-L-alanyl-D-glutamyl-6-carboxy-L-lysyl-D-alanyl-D-alanine. ATP + UDP-N-acetylmuramoyl-L-alanyl-gamma-D-glutamyl-meso-2,6-diaminopimelate + D-Alanyl-D-alanine <=> ADP + Orthophosphate + UDP-N-acetylmuramoyl-L-alanyl-D-glutamyl-6-carboxy-L-lysyl-D-alanyl-D-alanine (R04617, EC 6.3.2.10). Catalysed by UDP-N-acetylmuramoyl-tripeptide--D-alanyl-D-alanine ligase: L2Z93_001450.
* UDP-N-acetylmuramoyl-L-alanyl-D-glutamyl-6-carboxy-L-lysyl-D-alanyl-D-alanine + di-trans,poly-cis-Undecaprenyl phosphate => Undecaprenyl-diphospho-N-acetylmuramoyl-L-alanyl-D-glutamyl-meso-2,6-diaminopimeloyl-D-alanyl-D-alanine. UDP-N-acetylmuramoyl-L-alanyl-D-glutamyl-6-carboxy-L-lysyl-D-alanyl-D-alanine + di-trans,poly-cis-Undecaprenyl phosphate <=> UMP + Undecaprenyl-diphospho-N-acetylmuramoyl-L-alanyl-D-glutamyl-meso-2,6-diaminopimeloyl-D-alanyl-D-alanine (R05630, EC 2.7.8.13). Catalysed by phospho-N-acetylmuramoyl-pentapeptide-transferase: mraY.
* Undecaprenyl-diphospho-N-acetylmuramoyl-L-alanyl-D-glutamyl-meso-2,6-diaminopimeloyl-D-alanyl-D-alanine => Undecaprenyl-diphospho-N-acetylmuramoyl-(N-acetylglucosamine)-L-alanyl-D-glutamyl-meso-2,6-diaminopimeloyl-D-alanyl-D-alanine. Undecaprenyl-diphospho-N-acetylmuramoyl-L-alanyl-D-glutamyl-meso-2,6-diaminopimeloyl-D-alanyl-D-alanine + UDP-N-acetyl-alpha-D-glucosamine <=> Undecaprenyl-diphospho-N-acetylmuramoyl-(N-acetylglucosamine)-L-alanyl-D-glutamyl-meso-2,6-diaminopimeloyl-D-alanyl-D-alanine + UDP (R05032, EC 2.4.1.227). Catalysed by UDP-N-acetylglucosamine--N-acetylmuramyl-(pentapeptide) pyrophosphoryl-undecaprenol N-acetylglucosamine transferase: murG.

Other genes on the map
* pbpA (L2Z93_000024): penicillin-binding protein A [K05364]
* L2Z93_003065: D-alanyl-D-alanine carboxypeptidase [K07258; EC 3.4.16.4]
* dacB (L2Z93_000331): serine-type D-Ala-D-Ala carboxypeptidase/endopeptidase (penicillin-binding protein 4) [K07259; EC 3.4.16.4, 3.4.21.-]
* L2Z93_002964: M15 family metallopeptidase [K07260; EC 3.4.17.14]
